MapMan bin: Redox homeostasis > glutathione-based redox regulation > glutathione S-transferase activities
Species: Chenopodium quinoa
Database: MapMan bin assignment (MapMan store resource 546)
Identifier: 10.3.3
Parent bin: Redox homeostasis > glutathione-based redox regulation
Child terms with annotated genes: Redox homeostasis > glutathione-based redox regulation > glutathione S-transferase activities > class zeta glutathione S-transferase (6); Redox homeostasis > glutathione-based redox regulation > glutathione S-transferase activities > class theta glutathione S-transferase (5); Redox homeostasis > glutathione-based redox regulation > glutathione S-transferase activities > class tau glutathione S-transferase (61); Redox homeostasis > glutathione-based redox regulation > glutathione S-transferase activities > class phi glutathione S-transferase (17); Redox homeostasis > glutathione-based redox regulation > glutathione S-transferase activities > class lambda glutathione S-transferase (6); Redox homeostasis > glutathione-based redox regulation > glutathione S-transferase activities > class TCHQD glutathione S-transferase (2)

Redox homeostasis > glutathione-based redox regulation > glutathione S-transferase activities > class zeta glutathione S-transferase (6):
- aur62032505-ra
- aur62012694-ra
- aur62024246-ra
- aur62004214-ra
- aur62013634-ra
- aur62005495-ra

Redox homeostasis > glutathione-based redox regulation > glutathione S-transferase activities > class theta glutathione S-transferase (5):
- aur62017234-ra
- aur62010591-ra
- aur62010590-ra
- aur62017233-ra
- aur62010589-ra

Redox homeostasis > glutathione-based redox regulation > glutathione S-transferase activities > class tau glutathione S-transferase (61):
aur62037944-ra, aur62026291-ra, aur62008408-ra, aur62042822-ra, aur62037814-ra, aur62026289-ra, aur62008409-ra, aur62041792-ra, aur62008398-ra, aur62042823-ra, aur62008405-ra, aur62008847-ra, aur62021690-ra, aur62033918-ra, aur62041794-ra, aur62025088-ra, aur62008410-ra, aur62021687-ra, aur62008765-ra, aur62042373-ra, aur62008406-ra, aur62021697-ra, aur62026482-ra, aur62025473-ra, aur62025684-ra,
aur62008404-ra, aur62020081-ra, aur62037811-ra, aur62037941-ra, aur62001701-ra, aur62021691-ra, aur62017445-ra, aur62008403-ra, aur62042824-ra, aur62026483-ra, aur62021689-ra, aur62020080-ra, aur62026484-ra, aur62035336-ra, aur62035903-ra, aur62018919-ra, aur62041791-ra, aur62025397-ra, aur62037813-ra, aur62021696-ra, aur62041790-ra, aur62037937-ra, aur62025085-ra, aur62017444-ra, aur62021688-ra,
aur62008848-ra, aur62018920-ra, aur62037938-ra, aur62032704-ra, aur62001302-ra, aur62021692-ra, aur62021695-ra, aur62026287-ra, aur62008407-ra, aur62037579-ra, aur62037930-ra

Redox homeostasis > glutathione-based redox regulation > glutathione S-transferase activities > class phi glutathione S-transferase (17):
aur62008598-ra, aur62008599-ra, aur62008602-ra, aur62008604-ra, aur62008607-ra, aur62008608-ra, aur62008609-ra, aur62008610-ra, aur62013858-ra, aur62026020-ra, aur62033160-ra, aur62033161-ra, aur62033162-ra, aur62033175-ra, aur62033177-ra, aur62033179-ra, aur62033180-ra

Redox homeostasis > glutathione-based redox regulation > glutathione S-transferase activities > class lambda glutathione S-transferase (6):
- aur62009706-ra
- aur62025547-ra
- aur62035028-ra
- aur62036239-ra
- aur62040536-ra
- aur62041623-ra

Redox homeostasis > glutathione-based redox regulation > glutathione S-transferase activities > class TCHQD glutathione S-transferase (2):
aur62007708-ra, aur62013433-ra
